Cell wall organisation > lignin > monolignol biosynthesis > cinnamoyl-CoA reductase (CCR)
Tripterygium wilfordii, MapMan bin assignment (PLAZA 5.0)

Identifier: 21.6.1.5
Parent bin: Cell wall organisation > lignin > monolignol biosynthesis

Genes assigned to this bin (1):
- TWI18G0112
